DNA replication - Phaeoacremonium minimum
KEGG pathway tmn03030
Organism: Phaeoacremonium minimum (Eukaryotes > Fungi > Ascomycetes > Sordariomycetes)
Derived from the reference map by orthology, which does not show that the pathway is active here.
Class: Genetic Information Processing > Replication and repair

[Genes]
* UCRPA7_4468: putative ribonuclease h protein [K03469; EC 3.1.26.4]
* UCRPA7_4581: putative replication factor-a protein 1 protein [K07466]
* UCRPA7_7707: putative proliferating cell nuclear antigen protein [K04802]
* UCRPA7_757: putative dna replication atp-dependent helicase dna2 protein [K10742; EC 5.6.2.3, 3.1.-.-]
* UCRPA7_1486: putative dna-repair protein rad2 protein [K04799; EC 3.1.-.-]
* UCRPA7_1423: putative dna ligase protein [K10747; EC 6.5.1.1, 6.5.1.6, 6.5.1.7]
* UCRPA7_67: putative dna polymerase alpha catalytic subunit protein [K02320; EC 2.7.7.7]
* UCRPA7_2277: putative dna polymerase subunit alpha b protein [K02321]
* UCRPA7_2499: putative dna primase small subunit protein [K02684; EC 2.7.7.102]
* UCRPA7_8411: putative dna primase large subunit protein [K02685]
* UCRPA7_4935: putative dna polymerase delta catalytic subunit protein [K02327; EC 2.7.7.7]
* UCRPA7_6951: putative dna polymerase delta small subunit protein [K02328]
* UCRPA7_575: putative dna polymerase subunit cdc27 protein [K03504]
* UCRPA7_4054: putative dna polymerase delta protein [K03505]
* UCRPA7_7158: putative dna polymerase epsilon protein [K02324; EC 2.7.7.7]
* UCRPA7_1778: putative dna polymerase epsilon subunit b protein [K02325; EC 2.7.7.7]
* UCRPA7_965: putative dna replication licensing factor mcm2 protein [K02540; EC 5.6.2.3]
* UCRPA7_2960: putative dna replication licensing factor mcm3 protein [K02541; EC 5.6.2.3]
* UCRPA7_1228: putative cell division control protein 54 protein [K02212; EC 5.6.2.3]
* UCRPA7_5817: putative dna replication licensing factor mcm5 protein [K02209; EC 5.6.2.3]
* UCRPA7_583: putative dna replication licensing factor mcm6 protein [K02542; EC 5.6.2.3]
* UCRPA7_8058: putative dna replication licensing factor mcm7 protein [K02210; EC 5.6.2.3]
* UCRPA7_5572: putative replication protein a 32 kda subunit protein [K10739]
* UCRPA7_6894: putative dna replication factor a subunit ssb3 protein [K10740]
* UCRPA7_4506: putative replication factor c subunit 1 protein [K10754]
* UCRPA7_2441: putative activator 1 41 kda subunit protein [K10755]
* UCRPA7_3054: putative replication factor c subunit 4 protein [K10755]
* UCRPA7_212: putative replication factor c subunit 5 protein [K10756]
* UCRPA7_7758: putative replication factor c subunit 3 protein [K10756]
* UCRPA7_912: putative ribonuclease h2 subunit a protein [K10743; EC 3.1.26.4]
* UCRPA7_582: putative dna replication licensing factor mcm6 protein [K10745]
